# Chromatin organisation > chromatin structure > structure modulation

Organism: Setaria italica
Source: MapMan bin assignment (PLAZA 5.0)

Chromatin organisation > chromatin structure > structure modulation > regulatory factor (DEK) (4):
Seita.5G434600, Seita.9G175100, Seita.9G175400, Seita.9G365600

Identifier: 12.1.4
Parent bin: Chromatin organisation > chromatin structure
Child terms with annotated genes: Chromatin organisation > chromatin structure > structure modulation > regulatory factor (DEK) (4)
